RNA polymerase in Methanolobus zinderi DSM 21339

Genome GCF_013388255.1 (Euryarchaeota); 10 of 16 orthologous groups present.

- RpoA, DNA-directed RNA polymerase, alpha subunit/40 kD subunit (COG0202): HWN40_RS03020 (WP_176964371.1, 265 aa)
- RpoB, DNA-directed RNA polymerase, beta subunit/140 kD subunit (COG0085): HWN40_RS03450 (WP_176966260.1, 604 aa), HWN40_RS03455 (WP_176966259.1, 544 aa)
- RpoC, DNA-directed RNA polymerase, beta' subunit/160 kD subunit (COG0086): HWN40_RS03440 (WP_176964445.1, 380 aa), HWN40_RS03445 (WP_176964446.1, 880 aa)
- RpoF, DNA-directed RNA polymerase, subunit F (COG1460): HWN40_RS08780 (WP_176965383.1, 117 aa)
- RpoZ, DNA-directed RNA polymerase, subunit K/omega (COG1758): HWN40_RS04250 (WP_176964581.1, 59 aa)
- RPB5, DNA-directed RNA polymerase, subunit H, RpoH/RPB5 (COG2012): HWN40_RS03460 (WP_176964447.1, 78 aa)
- RPB7, DNA-directed RNA polymerase, subunit E'/Rpb7 (COG1095): HWN40_RS03680 (WP_176964488.1, 188 aa)
- RPB9, DNA-directed RNA polymerase, subunit M/Transcription elongation factor TFIIS (COG1594): HWN40_RS10685 (WP_176965717.1, 104 aa)
- RPB11, DNA-directed RNA polymerase, subunit L/RPAC2 (COG1761): HWN40_RS11630 (WP_176965889.1, 92 aa)
- RPC10, DNA-directed RNA polymerase, subunit RPC12/RpoP, contains C4-type Zn-finger (COG1996): HWN40_RS09045 (WP_176965429.1, 45 aa)
Not found in this genome: RpoD (COG0568), RpoE (COG1595), RpoE (COG3343), RpoEps (COG5503), RpoN (COG1508), FliA (COG1191)
